# RNA processing > RNA modification > tRNA maturation > tRNA methylation > TRM9-TRM112 tRNA uridine-methyltransferase complex > component TRM112

Organism: Arabidopsis thaliana
Source: MapMan bin assignment (MapMan store resource 532)

Genes assigned to this bin (2):
- AT1G22270 (Trm112p-like protein)
- AT1G78190 (Trm112p-like protein)

Identifier: 16.2.4.12.4.2
Parent bin: RNA processing > RNA modification > tRNA maturation > tRNA methylation > TRM9-TRM112 tRNA uridine-methyltransferase complex
